Organism: Hymenobacter perfusus. Proteins placed by automatic annotation (unreviewed entries).

Sub-pathway: thiamine diphosphate from thiamine phosphate
Step 1 of 1: thiamine-phosphate kinase (EC 2.7.4.16). Genes: thiL (EI293_07230, A0A3R9MN20)
  thiamine phosphate + ATP = thiamine diphosphate + ADP [RHEA:15913]

Pathway: thiamine diphosphate biosynthesis (cofactor biosynthesis) in Hymenobacter perfusus.
